L-lysine biosynthesis via DAP pathway in Kingella negevensis

Class: Amino-acid biosynthesis. Proteins placed by automatic annotation (unreviewed entries).

Sub-pathway: (S)-tetrahydrodipicolinate from L-aspartate
Step 1 of 4: aspartate kinase (EC 2.7.2.4). Genes: lysC (KEBURONENSIS_01049, A0A238HEF3)
  L-aspartate + ATP = 4-phospho-L-aspartate + ADP [RHEA:23776]
Step 2 of 4: aspartate-semialdehyde dehydrogenase (EC 1.2.1.11). Genes: asd (KEBURONENSIS_00555, A0A238TFP7)
  L-aspartate 4-semialdehyde + phosphate + NADP(+) = 4-phospho-L-aspartate + NADPH + H(+) [RHEA:24284]
Step 3 of 4: 4-hydroxy-tetrahydrodipicolinate synthase (EC 4.3.3.7). Genes: dapA (KEBURONENSIS_01293, A0A238TBC0)
  L-aspartate 4-semialdehyde + pyruvate = (2S,4S)-4-hydroxy-2,3,4,5-tetrahydrodipicolinate + H2O + H(+) [RHEA:34171]
Step 4 of 4: 4-hydroxy-tetrahydrodipicolinate reductase (EC 1.17.1.8). Genes: dapB (KEBURONENSIS_01851, A0A238TEL3)
  (S)-2,3,4,5-tetrahydrodipicolinate + NADP(+) + H2O = (2S,4S)-4-hydroxy-2,3,4,5-tetrahydrodipicolinate + NADPH + H(+) [RHEA:35331]
  (S)-2,3,4,5-tetrahydrodipicolinate + NAD(+) + H2O = (2S,4S)-4-hydroxy-2,3,4,5-tetrahydrodipicolinate + NADH + H(+) [RHEA:35323]

Sub-pathway: LL-2,6-diaminopimelate from (S)-tetrahydrodipicolinate (succinylase route)
Step 1 of 3: 2,3,4,5-tetrahydropyridine-2,6-dicarboxylate N-succinyltransferase (EC 2.3.1.117). Genes: dapD (KEBURONENSIS_00410, A0A238TD97)
  (S)-2,3,4,5-tetrahydrodipicolinate + succinyl-CoA + H2O = (S)-2-succinylamino-6-oxoheptanedioate + CoA [RHEA:17325]
Step 3 of 3: succinyl-diaminopimelate desuccinylase (EC 3.5.1.18). Genes: dapE (KEBURONENSIS_01121, A0A238HF86)
  N-succinyl-(2S,6S)-2,6-diaminopimelate + H2O = (2S,6S)-2,6-diaminopimelate + succinate [RHEA:22608]

Sub-pathway: DL-2,6-diaminopimelate from LL-2,6-diaminopimelate
Step 1 of 1: diaminopimelate epimerase (EC 5.1.1.7). Genes: dapF (KEBURONENSIS_01276, A0A238HG21)
  (2S,6S)-2,6-diaminopimelate = meso-2,6-diaminopimelate [RHEA:15393]

Sub-pathway: L-lysine from DL-2,6-diaminopimelate
Step 1 of 1: diaminopimelate decarboxylase (EC 4.1.1.20). Genes: lysA (KEBURONENSIS_00621, A0A238TFZ9)
  meso-2,6-diaminopimelate + H(+) = L-lysine + CO2 [RHEA:15101]
